A KEGG organism pathway
Organism: Fusobacterium watanabei (Prokaryotes > Bacteria > Fusobacteriota > Fusobacterium)
Genes are placed on KEGG's reference pathway by orthology. The organism may not use every step.
Only part of this genome's gene assignments is listed here.

## Reactions
alpha-D-Galactose => alpha-D-Galactose 1-phosphate. ATP + alpha-D-Galactose <=> ADP + alpha-D-Galactose 1-phosphate (R01092, EC 2.7.1.6). Catalysed by galactokinase: galK (CCUG74246_02355).
D-Tagatose 6-phosphate <=> D-Tagatose 1,6-bisphosphate. D-Tagatose 6-phosphate + ATP <=> D-Tagatose 1,6-bisphosphate + ADP (R03236, EC 2.7.1.11). Catalysed by 6-phosphofructokinase 1: pfkA (CCUG74246_09225).
D-Tagatose 6-phosphate <=> D-Tagatose 1,6-bisphosphate. CTP + D-Tagatose 6-phosphate <=> CDP + D-Tagatose 1,6-bisphosphate (R03237, EC 2.7.1.11). Catalysed by 6-phosphofructokinase 1: pfkA.
D-Tagatose 6-phosphate <=> D-Tagatose 1,6-bisphosphate. UTP + D-Tagatose 6-phosphate <=> UDP + D-Tagatose 1,6-bisphosphate (R03238, EC 2.7.1.11). Catalysed by 6-phosphofructokinase 1: pfkA.
D-Tagatose 6-phosphate <=> D-Tagatose 1,6-bisphosphate. ITP + D-Tagatose 6-phosphate <=> IDP + D-Tagatose 1,6-bisphosphate (R03239, EC 2.7.1.11). Catalysed by 6-phosphofructokinase 1: pfkA.
alpha-D-Glucose <=> alpha-D-Glucose 6-phosphate. ATP + alpha-D-Glucose <=> ADP + alpha-D-Glucose 6-phosphate (R01786, EC 2.7.1.2). Catalysed by glucokinase: nagC (CCUG74246_05455).
D-Glucose 1-phosphate <=> UDP-glucose. UTP + D-Glucose 1-phosphate <=> Diphosphate + UDP-glucose (R00289, EC 2.7.7.9). Catalysed by UTP--glucose-1-phosphate uridylyltransferase: galU (CCUG74246_04735).
D-Glucose 1-phosphate <=> alpha-D-Glucose 6-phosphate (R00959, EC 5.4.2.2). Catalysed by phosphoglucomutase: manB (CCUG74246_08315).

Name of this pathway: Galactose metabolism - Fusobacterium watanabei
KEGG pathway fwt00052
Class: Metabolism > Carbohydrate metabolism

## Modules complete in this genome
UDP-Gal biosynthesis, Gal => UDP-Gal (M00554)
